Carotenoid biosynthesis - Myxococcus virescens
KEGG pathway mvh00906
Organism: Myxococcus virescens (Prokaryotes > Bacteria > Myxococcota > Myxococcus)
Projected from a reference pathway through KEGG orthologs, so not all of it need apply to this organism.
Only part of this genome's gene assignments is listed here.
Class: Metabolism > Metabolism of terpenoids and polyketides

[Zeaxanthin biosynthesis, lycopene => beta-carotene => zeaxanthin (module M01045, partly present)]
1) Lycopene <=> gamma-Carotene (R05341, EC 5.5.1.19). Catalysed by lycopene beta-cyclase: ACN6A1_32185.
2) gamma-Carotene <=> beta-Carotene (R03824, EC 5.5.1.19). Catalysed by lycopene beta-cyclase: ACN6A1_32185.
3) beta-Carotene => beta-Cryptoxanthin. Reaction R07558.
4) beta-Cryptoxanthin => Zeaxanthin. Reaction R07559.

[Further reactions]
  15-cis-Phytoene => all-trans-Phytofluene. 15-cis-Phytoene + Acceptor <=> all-trans-Phytofluene + Reduced acceptor (R09692, EC 1.3.99.28, 1.3.99.29, 1.3.99.31). Catalysed by phytoene desaturase: crtI (ACN6A1_16330), ACN6A1_32215.
  all-trans-Phytofluene => all-trans-zeta-Carotene. all-trans-Phytofluene + Acceptor <=> all-trans-zeta-Carotene + Reduced acceptor (R04787, EC 1.3.99.28, 1.3.99.29, 1.3.99.31). Catalysed by phytoene desaturase: crtI, ACN6A1_32215.
  all-trans-zeta-Carotene => all-trans-Neurosporene. all-trans-zeta-Carotene + Reduced acceptor + Oxygen <=> all-trans-Neurosporene + 2 H2O + Acceptor (R04798, EC 1.3.99.26, 1.3.99.28, 1.3.99.31). Catalysed by phytoene desaturase: crtI, ACN6A1_32215.
  all-trans-Neurosporene => Lycopene. all-trans-Neurosporene + Reduced acceptor + Oxygen <=> Lycopene + Acceptor + 2 H2O (R04800, EC 1.3.99.26, 1.3.99.31). Catalysed by phytoene desaturase: crtI, ACN6A1_32215.
